Organism: Marinobacter similis. Proteins placed by automatic annotation (unreviewed entries).

Other members. Genes: AU14_00920 (W5YFP8)

Pathway: osmoregulated periplasmic glucan (OPG) biosynthesis (glycan metabolism) in Marinobacter similis.
